# Porphyrin metabolism - Granulicella mallensis
KEGG pathway gma00860
Organism: Granulicella mallensis (Prokaryotes > Bacteria > Acidobacteriota > Granulicella)
Projected from a reference pathway through KEGG orthologs, so not all of it need apply to this organism.
Class: Metabolism > Metabolism of cofactors and vitamins

Porphyrins are a group of chemical compounds with the backbone ring structure consisting of four linked pyrrole units. Metal complexes of porphyrins, as well as those of corrinoids with the one-carbon shorter ring structure, play important biological roles. They include iron-containing heme, magnesium-containing chlorophyll, nickel-containing coenzyme F430 and cobalt-containing cobamide (such as vitamin B12 coenzyme) as shown in this map.

[Cobalamin biosynthesis, aerobic, uroporphyrinogen III => precorrin 2 => cobyrinate a,c-diamide (module M00925, partly present)]
(1) Uroporphyrinogen III => Precorrin 2. 2 S-Adenosyl-L-methionine + Uroporphyrinogen III <=> 2 S-Adenosyl-L-homocysteine + Precorrin 2 (R03194, EC 2.1.1.107). Catalysed by uroporphyrin-III C-methyltransferase: AciX8_2761.
(2) Precorrin 2 => Precorrin 3A. S-Adenosyl-L-methionine + Precorrin 2 <=> S-Adenosyl-L-homocysteine + Precorrin 3A + H+ (R03948, EC 2.1.1.130). Catalysed by precorrin-2 C20-methyltransferase / precorrin-3B C17-methyltransferase: AciX8_1797.
(3) Precorrin 3A => Precorrin 3B. Precorrin 3A + Oxygen + NADH + H+ <=> Precorrin 3B + NAD+ + H2O (R05217, EC 1.14.13.83). Catalysed by precorrin-3B synthase: AciX8_1795.
(4) Precorrin 3B => Precorrin 4. S-Adenosyl-L-methionine + Precorrin 3B <=> S-Adenosyl-L-homocysteine + Precorrin 4 (R05180, EC 2.1.1.131). Catalysed by precorrin-2 C20-methyltransferase / precorrin-3B C17-methyltransferase: AciX8_1797.
(5) Precorrin 4 => Precorrin 5. S-Adenosyl-L-methionine + Precorrin 4 <=> S-Adenosyl-L-homocysteine + Precorrin 5 (R05181, EC 2.1.1.133). Catalysed by precorrin-4/cobalt-precorrin-4 C11-methyltransferase: AciX8_1800.
(6) Precorrin 5 => Precorrin 6X. Precorrin 6X + Acetate + S-Adenosyl-L-homocysteine <=> Precorrin 5 + S-Adenosyl-L-methionine + H2O (R05219, EC 2.1.1.152). Catalysed by precorrin-6A synthase: AciX8_1802.
(7) Precorrin 6X => Precorrin 6Y. Precorrin 6Y + NADP+ <=> Precorrin 6X + NADPH + H+ (R05150, EC 1.3.1.54). Catalysed by precorrin-6A/cobalt-precorrin-6A reductase: AciX8_1801.
(8) Precorrin 6Y => Precorrin 8X. 2 S-Adenosyl-L-methionine + Precorrin 6Y <=> 2 S-Adenosyl-L-homocysteine + Precorrin 8X + CO2 (R05149, EC 2.1.1.132). Catalysed by precorrin-6B C5,15-methyltransferase / cobalt-precorrin-6B C5,C15-methyltransferase: AciX8_1798.
(9) Precorrin 8X <=> Hydrogenobyrinate (R05177, EC 5.4.99.61). Catalysed by precorrin-8X/cobalt-precorrin-8 methylmutase: AciX8_1796.
(10) Hydrogenobyrinate => Hydrogenobyrinate a,c diamide. Hydrogenobyrinate + 2 L-Glutamine + 2 ATP + 2 H2O <=> Hydrogenobyrinate a,c diamide + 2 Orthophosphate + 2 L-Glutamate + 2 ADP (R05224, EC 6.3.5.9). Catalysed by cobyrinic acid a,c-diamide synthase: AciX8_3089.
(11) Hydrogenobyrinate a,c diamide => Cob(II)yrinate a,c diamide. Hydrogenobyrinate a,c diamide + Cobalt ion + ATP + H2O <=> Cob(II)yrinate a,c diamide + Orthophosphate + ADP + H+ (R05227, EC 6.6.1.2). Catalysed by cobaltochelatase CobN: AciX8_3086.

[Heme biosynthesis, plants and bacteria, glutamate => heme (module M00121, partly present)]
(1) L-Glutamate => L-Glutamyl-tRNA(Glu). tRNA(Glu) + L-Glutamate + ATP <=> L-Glutamyl-tRNA(Glu) + Diphosphate + AMP (R05578, EC 6.1.1.17). Catalysed by glutamyl-tRNA synthetase: AciX8_3915, AciX8_4509.
(2) L-Glutamyl-tRNA(Glu) => (S)-4-Amino-5-oxopentanoate. L-Glutamyl-tRNA(Glu) + NADPH + H+ <=> (S)-4-Amino-5-oxopentanoate + tRNA(Glu) + NADP+ (R04109, EC 1.2.1.70). Catalysed by glutamyl-tRNA reductase: AciX8_3416.
(3) (S)-4-Amino-5-oxopentanoate => 5-Aminolevulinate. 5-Aminolevulinate <=> (S)-4-Amino-5-oxopentanoate (R02272, EC 5.4.3.8). Catalysed by glutamate-1-semialdehyde 2,1-aminomutase: AciX8_4399.
(4) 5-Aminolevulinate => Porphobilinogen. 2 5-Aminolevulinate <=> Porphobilinogen + 2 H2O (R00036, EC 4.2.1.24). Catalysed by porphobilinogen synthase: AciX8_4849.
(5) Porphobilinogen => Hydroxymethylbilane. 4 Porphobilinogen + H2O <=> Hydroxymethylbilane + 4 Ammonia (R00084, EC 2.5.1.61). Catalysed by hydroxymethylbilane synthase: AciX8_3414.
(6) Hydroxymethylbilane => Uroporphyrinogen III. Hydroxymethylbilane <=> Uroporphyrinogen III + H2O (R03165, EC 4.2.1.75). Catalysed by uroporphyrinogen-III synthase: AciX8_0891, AciX8_3404.
(7) Uroporphyrinogen III => Coproporphyrinogen III. Uroporphyrinogen III <=> Coproporphyrinogen III + 4 CO2 (R03197, EC 4.1.1.37). Catalysed by uroporphyrinogen decarboxylase: AciX8_4047.
(8) Coproporphyrinogen III => Protoporphyrinogen IX. Reaction R03220 or R06895. No gene is listed for this step.
(9) Protoporphyrinogen IX => Protoporphyrin. Protoporphyrinogen IX + 3 Oxygen <=> Protoporphyrin + 3 Hydrogen peroxide (R03222, EC 1.3.3.4). Catalysed by protoporphyrinogen/coproporphyrinogen III oxidase: AciX8_4140.
(10) Protoporphyrin => Heme. Protoporphyrin + Fe2+ <=> Heme + 2 H+ (R00310, EC 4.98.1.1). Catalysed by protoporphyrin/coproporphyrin ferrochelatase: AciX8_4043.

[Cobalamin biosynthesis, cobyrinate a,c-diamide => cobalamin (module M00122, partly present)]
(1) Cob(II)yrinate a,c diamide => Adenosyl cobyrinate a,c diamide. 2 ATP + 2 Cob(II)yrinate a,c diamide + [Reduced NADPH---hemoprotein reductase] <=> 2 Triphosphate + 2 Adenosyl cobyrinate a,c diamide + [Oxidized NADPH---hemoprotein reductase] (R12184, EC 2.5.1.17). Catalysed by cob(I)alamin adenosyltransferase: AciX8_3094.
(2) Adenosyl cobyrinate a,c diamide => Adenosyl cobyrinate hexaamide. Adenosyl cobyrinate a,c diamide + 4 L-Glutamine + 4 ATP + 4 H2O <=> Adenosyl cobyrinate hexaamide + 4 L-Glutamate + 4 Orthophosphate + 4 ADP (R05225, EC 6.3.5.10). Catalysed by adenosylcobyric acid synthase: AciX8_3096.
(3) Adenosyl cobyrinate hexaamide => Adenosyl cobinamide. ATP + Adenosyl cobyrinate hexaamide + (R)-1-Aminopropan-2-ol <=> ADP + Orthophosphate + Adenosyl cobinamide (R07302, EC 6.3.1.10). Catalysed by adenosylcobinamide-phosphate synthase: AciX8_3097.
(4) Adenosyl cobinamide => Adenosyl cobinamide phosphate. Adenosyl cobinamide + ATP <=> Adenosyl cobinamide phosphate + ADP (R05221, EC 2.7.1.156). Catalysed by adenosylcobinamide kinase / adenosylcobinamide-phosphate guanylyltransferase: AciX8_3088. Alternatively: Adenosyl cobinamide + GTP <=> Adenosyl cobinamide phosphate + GDP (R06558, EC 2.7.1.156). Catalysed by adenosylcobinamide kinase / adenosylcobinamide-phosphate guanylyltransferase: AciX8_3088.
  Alternative to steps 3-4: Adenosyl cobyrinate hexaamide => Adenosyl cobinamide phosphate. Adenosyl cobyrinate hexaamide + D-1-Aminopropan-2-ol O-phosphate + ATP <=> Adenosyl cobinamide phosphate + ADP + Orthophosphate (R06529, EC 6.3.1.10). Catalysed by adenosylcobinamide-phosphate synthase: AciX8_3097.
(5) Adenosyl cobinamide phosphate => Adenosine-GDP-cobinamide. Adenosyl cobinamide phosphate + GTP <=> Adenosine-GDP-cobinamide + Diphosphate (R05222, EC 2.7.7.62). Catalysed by adenosylcobinamide kinase / adenosylcobinamide-phosphate guanylyltransferase: AciX8_3088.
(6) New starting compound: Dimethylbenzimidazole => N1-(5-Phospho-alpha-D-ribosyl)-5,6-dimethylbenzimidazole. Nicotinate D-ribonucleotide + Dimethylbenzimidazole <=> Nicotinate + N1-(5-Phospho-alpha-D-ribosyl)-5,6-dimethylbenzimidazole + H+ (R04148, EC 2.4.2.21). Catalysed by nicotinate-nucleotide--dimethylbenzimidazole phosphoribosyltransferase: AciX8_3090.
(7) N1-(5-Phospho-alpha-D-ribosyl)-5,6-dimethylbenzimidazole => alpha-Ribazole. Reaction R04594. No gene is listed for this step.
(8) Adenosine-GDP-cobinamide + alpha-Ribazole => Cobamide coenzyme. Cobamide coenzyme + GMP <=> Adenosine-GDP-cobinamide + alpha-Ribazole (R05223, EC 2.7.8.26). Catalysed by adenosylcobinamide-GDP ribazoletransferase: AciX8_3091.

[Heme biosynthesis, bacteria, glutamyl-tRNA => coproporphyrin III => heme (module M00926, partly present)]
(1) L-Glutamyl-tRNA(Glu) => (S)-4-Amino-5-oxopentanoate. Reaction R04109 (AciX8_3416), as in step 2 of module M00121.
(2) (S)-4-Amino-5-oxopentanoate => 5-Aminolevulinate. Reaction R02272 (AciX8_4399), as in step 3 of module M00121.
(3) 5-Aminolevulinate => Porphobilinogen. Reaction R00036 (AciX8_4849), as in step 4 of module M00121.
(4) Porphobilinogen => Hydroxymethylbilane. Reaction R00084 (AciX8_3414), as in step 5 of module M00121.
(5) Hydroxymethylbilane => Uroporphyrinogen III. Reaction R03165 (AciX8_0891, AciX8_3404), as in step 6 of module M00121.
(6) Uroporphyrinogen III => Coproporphyrinogen III. Reaction R03197 (AciX8_4047), as in step 7 of module M00121.
(7) Coproporphyrinogen III => Coproporphyrin III. Coproporphyrinogen III + 3 Oxygen <=> Coproporphyrin III + 3 Hydrogen peroxide (R04178, EC 1.3.3.15). Catalysed by protoporphyrinogen/coproporphyrinogen III oxidase: AciX8_4140.
(8) Coproporphyrin III => Fe-coproporphyrin III. Fe-coproporphyrin III + 2 H+ <=> Coproporphyrin III + Fe2+ (R11329, EC 4.99.1.9). Catalysed by protoporphyrin/coproporphyrin ferrochelatase: AciX8_4043.
(9) Fe-coproporphyrin III => Heme. Reaction R11522. No gene is listed for this step.

[Further reactions]
  Precorrin 2 => Sirohydrochlorin. Precorrin 2 + NAD+ <=> Sirohydrochlorin + NADH + H+ (R03947, EC 1.3.1.76). Catalysed by precorrin-2 dehydrogenase: AciX8_2762.
  Cobalt-sirohydrochlorin => Cobalt-factor III. Cobalt-sirohydrochlorin + S-Adenosyl-L-methionine <=> Cobalt-factor III + S-Adenosyl-L-homocysteine (R05808, EC 2.1.1.151). Catalysed by precorrin-2 C20-methyltransferase / precorrin-3B C17-methyltransferase: AciX8_1797.
  Cobalt-precorrin 4 => Cobalt-precorrin 5A. Cobalt-precorrin 4 + S-Adenosyl-L-methionine <=> Cobalt-precorrin 5A + S-Adenosyl-L-homocysteine (R05810, EC 2.1.1.271). Catalysed by precorrin-4/cobalt-precorrin-4 C11-methyltransferase: AciX8_1800.
  Cobalt-precorrin 6 => Cobalt-dihydro-precorrin 6. Cobalt-precorrin 6 + NADH + H+ <=> Cobalt-dihydro-precorrin 6 + NAD+ (R05812, EC 1.3.1.106). Catalysed by precorrin-6A/cobalt-precorrin-6A reductase: AciX8_1801.
  Cobalt-dihydro-precorrin 6 => Cobalt-precorrin 7. Cobalt-dihydro-precorrin 6 + S-Adenosyl-L-methionine <=> Cobalt-precorrin 7 + S-Adenosyl-L-homocysteine + CO2 (R07774, EC 2.1.1.196). Catalysed by precorrin-6B C5,15-methyltransferase / cobalt-precorrin-6B C5,C15-methyltransferase: AciX8_1798.
  Cobalt-precorrin 7 => Cobalt-precorrin 8. Cobalt-precorrin 7 + S-Adenosyl-L-methionine <=> Cobalt-precorrin 8 + S-Adenosyl-L-homocysteine (R07775, EC 2.1.1.289). Catalysed by precorrin-6B C5,15-methyltransferase / cobalt-precorrin-6B C5,C15-methyltransferase: AciX8_1798.
  Cobalt-precorrin 8 <=> Cobyrinate (R05814, EC 5.4.99.60). Catalysed by precorrin-8X/cobalt-precorrin-8 methylmutase: AciX8_1796.
  Cobyrinate => Cob(II)yrinate a,c diamide. Cobyrinate + 2 L-Glutamine + 2 ATP + 2 H2O <=> Cob(II)yrinate a,c diamide + 2 L-Glutamate + 2 ADP + 2 Orthophosphate (R05815, EC 6.3.5.11). Catalysed by cobyrinic acid a,c-diamide synthase: AciX8_3089.
  Cob(I)yrinate a,c diamide => Adenosyl cobyrinate a,c diamide. Cob(I)yrinate a,c diamide + ATP <=> Adenosyl cobyrinate a,c diamide + Triphosphate (R05220, EC 2.5.1.17). Catalysed by cob(I)alamin adenosyltransferase: AciX8_3094.
  Uroporphyrinogen I => Coproporphyrinogen I. Uroporphyrinogen I <=> Coproporphyrinogen I + 4 CO2 (R04972, EC 4.1.1.37). Catalysed by uroporphyrinogen decarboxylase: AciX8_4047.
  Protoporphyrin => Magnesium protoporphyrin. ATP + Protoporphyrin + Magnesium cation + H2O <=> ADP + Orthophosphate + Magnesium protoporphyrin + 2 H+ (R03877, EC 6.6.1.1). Catalysed by magnesium chelatase subunit D: AciX8_3087; magnesium chelatase subunit I: AciX8_1179.
  Fe2+ => Fe3+. Oxygen + 4 Fe2+ + 4 H+ <=> 4 Fe3+ + 2 H2O (R00078, EC 1.16.3.1). Catalysed by bacterioferritin: AciX8_4489.
  Bilirubin beta-diglucuronide => D-Urobilinogen. Bilirubin beta-diglucuronide + 2 H2O + 3 Reduced acceptor <=> D-Urobilinogen + 2 D-Glucuronate + 3 Acceptor (R04979, EC 3.2.1.31). Catalysed by beta-glucuronidase: AciX8_2662.
  Heme => Heme O. Heme + H2O + trans,trans-Farnesyl diphosphate <=> Heme O + Diphosphate (R07411, EC 2.5.1.141). Catalysed by heme o synthase: AciX8_3806.
  Heme O => Heme A. Heme O + H2O + 2 Acceptor <=> Heme A + 2 Reduced acceptor (R07412, EC 1.17.99.9). Catalysed by heme a synthase: AciX8_2682.
  Heme => Biliverdin-IX-delta + Fe2+. Heme + 3 Reduced acceptor + 3 Oxygen <=> Biliverdin-IX-delta + CO + Fe2+ + 3 Acceptor + 3 H2O (R11816, EC 1.14.99.58). Catalysed by heme oxygenase (biliverdin-IX-beta and delta-forming): AciX8_2241.
  Heme => Biliverdin-IX-beta + Fe2+. Heme + 3 Reduced acceptor + 3 Oxygen <=> Biliverdin-IX-beta + CO + Fe2+ + 3 Acceptor + 3 H2O (R11817, EC 1.14.99.58). Catalysed by heme oxygenase (biliverdin-IX-beta and delta-forming): AciX8_2241.
  Cob(I)alamin => Cobamide coenzyme. ATP + Cob(I)alamin <=> Triphosphate + Cobamide coenzyme (R01492, EC 2.5.1.17). Catalysed by cob(I)alamin adenosyltransferase: AciX8_3094.
  Cobinamide => Adenosyl cobinamide. ATP + Cobinamide <=> Triphosphate + Adenosyl cobinamide (R07268, EC 2.5.1.17). Catalysed by cob(I)alamin adenosyltransferase: AciX8_3094.

[Other genes on the map]
  [EC:6.6.1.1]

[Compounds on the reference map, across all species]
L-Glutamate; Heme; Glycine; L-Threonine; Cobamide coenzyme; 5-Aminolevulinate; Bilirubin; Biliverdin; Cytochrome c; Cob(II)alamin; Siroheme; Cob(I)alamin; Porphobilinogen; Aquacob(III)alamin; Hydroxymethylbilane; Uroporphyrinogen III; Protoporphyrinogen IX; Hemoglobin; Chlorophyllide; Protoporphyrin; Precorrin 2; Uroporphyrin III; 4,5-Dioxopentanoate; Cyanocobalamin; Protochlorophyllide; L-Glutamyl-tRNA(Glu); Transferrin[Fe(II)]2; Dimethylbenzimidazole; Transferrin[Fe(III)]2; (R)-1-Aminopropan-2-ol; Coproporphyrinogen III; Aminoimidazole ribotide; Magnesium protoporphyrin; (S)-4-Amino-5-oxopentanoate; D-1-Aminopropan-2-ol O-phosphate; Magnesium protoporphyrin monomethyl ester; N1-(5-Phospho-alpha-D-ribosyl)-5,6-dimethylbenzimidazole; Chlorophyll a; Chlorophyll b; Uroporphyrinogen I; Uroporphyrin I; Coproporphyrinogen I; Coproporphyrin I; Coproporphyrin III; Precorrin 3A; Cobyrinate; Cobinamide; alpha-Ribazole; Coenzyme F430; Sirohydrochlorin; Apoferritin; Apotransferrin; Oxyhemoglobin; Myoglobin; Cytochrome a; Catalase; Peroxidase; (3Z)-Phycocyanobilin; Bilirubin beta-diglucuronide; L-Urobilinogen; I-Urobilinogen; D-Urobilinogen; L-Urobilin; Urobilin; D-Urobilin; Pheophytin a; Bacteriopheophytin; (3Z)-Phycoerythrobilin; (3Z)-Phytochromobilin; Precorrin 6Y; Precorrin 6X; Hydrogenobyrinate; Precorrin 3B; Precorrin 4; Precorrin 8X; Precorrin 5; Hydrogenobyrinate a,c diamide; Cob(II)yrinate a,c diamide; Cob(I)yrinate a,c diamide; Adenosyl cobyrinate a,c diamide; Adenosyl cobyrinate hexaamide; Adenosyl cobinamide; Adenosyl cobinamide phosphate; Adenosine-GDP-cobinamide; Bacteriochlorophyll a; Bacteriochlorophyll b; Cobalt-sirohydrochlorin; Cobalt-precorrin 4; Cobalt-precorrin 6; Cobalt-dihydro-precorrin 6; Cobalt-precorrin 8; 15,16-Dihydrobiliverdin; 13(1)-Hydroxy-magnesium-protoporphyrin IX 13-monomethyl ester; 13(1)-Oxo-magnesium-protoporphyrin IX 13-monomethyl ester; Divinylprotochlorophyllide; Divinyl chlorophyllide a; Divinylchlorophyll a; Zn-Bacteriochlorophyll a; L-Threonine O-3-phosphate; Fe2+; Fe3+; Heme A; Heme O; Cobalt-precorrin 5A; Cobalt-precorrin 5B; Cobalt-precorrin 7; 7(1)-Hydroxychlorophyllide a; Chlorophyllide b; Cobalt-factor III; Pheophorbide a; Red chlorophyll catabolite; Pyropheophorbide a; Primary fluorescent chlorophyll catabolite; 7(1)-Hydroxychlorophyll a; 3-Vinylbacteriochlorophyllide a; 3-Hydroxyethylbacteriochlorophyllide a; 3-Hydroxyethylchlorophyllide a; Bacteriochlorophyllide a; Bacteriochlorophyllide b; 8-Ethyl-12-methyl-3-vinylbacteriochlorophyllide d; Bacteriochlorophyllide d; Bacteriochlorophyllide c; Bacteriochlorophyll d; Bacteriochlorophyll c; Ferritin; 5-Oxo-delta-bilirubin; Geranylgeranyl bacteriochlorophyllide a; Fe-coproporphyrin III; 8,12-Diethyl-3-vinylbacteriochlorophyllide d; 12-Ethyl-8-propyl-3-vinylbacteriochlorophyllide d; 12-Ethyl-8-isobutyl-3-vinylbacteriochlorophyllide d; 8-Ethyl-12-methylbacteriochlorophyllide d; 8,12-Diethylbacteriochlorophyllide d; 12-Ethyl-8-propylbacteriochlorophyllide d; 12-Ethyl-8-isobutylbacteriochlorophyllide d; Geranylgeranyl bacteriochlorophyllide b; Nickel-sirohydrochlorin; Nickel-sirohydrochlorin a,c-diamide; 15,17(3)-Seco-F430-17(3)-acid; Bacteriochlorophyllide e; Biliverdin-IX-delta; Biliverdin-IX-beta; 5-Hydroxybenzimidazole; 12,18-Didecarboxysiroheme; Dihydro-heme d1; Heme d1; 5-Methoxybenzimidazole; 5-Methoxy-6-methylbenzimidazole

[Related pathways]
  Purine metabolism; Alanine, aspartate and glutamate metabolism; Glycine, serine and threonine metabolism; Riboflavin metabolism
